L-arabinan degradation in Amniculicola lignicola CBS 123094

Class: Glycan metabolism. Proteins placed by automatic annotation (unreviewed entries).

Other members. Genes: P154DRAFT_502112 (A0A6A5VXM3), P154DRAFT_470414 (A0A6A5W8T6), P154DRAFT_599117 (A0A6A5WGL0), P154DRAFT_552693 (A0A6A5WPB5), P154DRAFT_588512 (A0A6A5WQY2), P154DRAFT_616100 (A0A6A5WY24)
